Organism: Lachnellula subtilissima. Proteins placed by automatic annotation (unreviewed entries).

Member: UDP-N-acetylglucosamine--dolichyl-phosphate N-acetylglucosaminephosphotransferase (EC 2.7.8.15). Genes: ALG7 (LSUB1_G001159, A0A8H8UDC3)
  a di-trans,poly-cis-dolichyl phosphate + UDP-N-acetyl-alpha-D-glucosamine = an N-acetyl-alpha-D-glucosaminyl-diphospho-di-trans,poly-cis-dolichol + UMP [RHEA:13289]
Member: dolichyldiphosphatase (EC 3.6.1.43). Genes: 17E5.220 (LSUB1_G003800, A0A8H8RWP5)
  a di-trans,poly-cis-dolichyl diphosphate + H2O = a di-trans,poly-cis-dolichyl phosphate + phosphate + H(+) [RHEA:14385]
Member: dolichyl-phosphate-mannose--protein mannosyltransferase (EC 2.4.1.109). Genes: PMT2 (LSUB1_G004462, A0A8H8RJG7), PMT4_1 (LSUB1_G001529, A0A8H8RXW5)
  a di-trans,poly-cis-dolichyl beta-D-mannosyl phosphate + L-seryl-[protein] = 3-O-(alpha-D-mannosyl)-L-seryl-[protein] + a di-trans,poly-cis-dolichyl phosphate + H(+) [RHEA:17377]
  a di-trans,poly-cis-dolichyl beta-D-mannosyl phosphate + L-threonyl-[protein] = 3-O-(alpha-D-mannosyl)-L-threonyl-[protein] + a di-trans,poly-cis-dolichyl phosphate + H(+) [RHEA:53396]
Member: dolichyl-phosphate beta-D-mannosyltransferase (EC 2.4.1.83). Genes: Dpm1 (LSUB1_G006875, A0A8H8UBD9)
  a di-trans,poly-cis-dolichyl phosphate + GDP-alpha-D-mannose = a di-trans,poly-cis-dolichyl beta-D-mannosyl phosphate + GDP [RHEA:21184]
Member: dolichyl-diphosphooligosaccharide--protein glycotransferase (EC 2.4.99.18). Genes: stt3 (LSUB1_G004984, A0A8H8UB68)
  a di-trans,poly-cis-dolichyl diphosphooligosaccharide + L-asparaginyl-[protein] = N(4)-(oligosaccharide-(1->4)-N-acetyl-beta-D-glucosaminyl-(1->4)-N-acetyl-beta-D-glucosaminyl)-L-asparaginyl-[protein] + a di-trans,poly-cis-dolichyl diphosphate + H(+) [RHEA:22980]
Member: GDP-Man:Man2GlcNAc2-PP-dolichol alpha-1,6-mannosyltransferase (EC 2.4.1.257); GDP-Man:Man1GlcNAc2-PP-dolichol alpha-1,3-mannosyltransferase (EC 2.4.1.132). Genes: alg-2 (LSUB1_G002226, A0A8H8RT35)
  an alpha-D-Man-(1->3)-beta-D-Man-(1->4)-beta-D-GlcNAc-(1->4)-alpha-D-GlcNAc-diphospho-di-trans,poly-cis-dolichol + GDP-alpha-D-mannose = an alpha-D-Man-(1->3)-[alpha-D-Man-(1->6)]-beta-D-Man-(1->4)-beta-D-GlcNAc-(1->4)-alpha-D-GlcNAc-diphospho-di-trans,poly-cis-dolichol + GDP + H(+) [RHEA:29519]
  a beta-D-Man-(1->4)-beta-D-GlcNAc-(1->4)-alpha-D-GlcNAc-diphospho-di-trans,poly-cis-dolichol + GDP-alpha-D-mannose = an alpha-D-Man-(1->3)-beta-D-Man-(1->4)-beta-D-GlcNAc-(1->4)-alpha-D-GlcNAc-diphospho-di-trans,poly-cis-dolichol + GDP + H(+) [RHEA:29515]
Member: GDP-Man:Man3GlcNAc2-PP-dolichol alpha-1,2-mannosyltransferase (EC 2.4.1.131). Genes: alg-11 (LSUB1_G007377, A0A8H8U8X3)
  an alpha-D-Man-(1->3)-[alpha-D-Man-(1->6)]-beta-D-Man-(1->4)-beta-D-GlcNAc-(1->4)-alpha-D-GlcNAc-diphospho-di-trans,poly-cis-dolichol + 2 GDP-alpha-D-mannose = an alpha-D-Man-(1->2)-alpha-D-Man-(1->2)-alpha-D-Man-(1->3)-[alpha-D-Man-(1->6)]-beta-D-Man-(1->4)-beta-D-GlcNAc-(1->4)-alpha-D-GlcNAc-diphospho-di-trans,poly-cis-dolichol + 2 GDP + 2 H(+) [RHEA:29523]
Member: dolichyl-P-Man:Man5GlcNAc2-PP-dolichol alpha-1,3-mannosyltransferase (EC 2.4.1.258). Genes: alg-3 (LSUB1_G005326, A0A8H8RHM7)
  an alpha-D-Man-(1->2)-alpha-D-Man-(1->2)-alpha-D-Man-(1->3)-[alpha-D-Man-(1->6)]-beta-D-Man-(1->4)-beta-D-GlcNAc-(1->4)-alpha-D-GlcNAc-diphospho-di-trans,poly-cis-dolichol + a di-trans,poly-cis-dolichyl beta-D-mannosyl phosphate = an alpha-D-Man-(1->2)-alpha-D-Man-(1->2)-alpha-D-Man-(1->3)-[alpha-D-Man-(1->3)-alpha-D-Man-(1->6)]-beta-D-Man-(1->4)-beta-D-GlcNAc-(1->4)-alpha-D-GlcNAc-diphospho-di-trans,poly-cis-dolichol + a di-trans,poly-cis-dolichyl phosphate + H(+) [RHEA:29527]
Member: dolichyl-P-Man:Man7GlcNAc2-PP-dolichol alpha-1,6-mannosyltransferase (EC 2.4.1.260). Genes: ALG12 (LSUB1_G007271, A0A8H8RIF3)
  an alpha-D-Man-(1->2)-alpha-D-Man-(1->2)-alpha-D-Man-(1->3)-[alpha-D-Man-(1->2)-alpha-D-Man-(1->3)-alpha-D-Man-(1->6)]-beta-D-Man-(1->4)-beta-D-GlcNAc-(1->4)-alpha-D-GlcNAc-diphospho-di-trans,poly-cis-dolichol + a di-trans,poly-cis-dolichyl beta-D-mannosyl phosphate = an alpha-D-Man-(1->2)-alpha-D-Man-(1->2)-alpha-D-Man-(1->3)-[alpha-D-Man-(1->2)-alpha-D-Man-(1->3)-[alpha-D-Man-(1->6)]-alpha-D-Man-(1->6)]-beta-D-Man-(1->4)-beta-D-GlcNAc-(1->4)-alpha-D-GlcNAc-diphospho-di-trans,poly-cis-dolichol + a di-trans,poly-cis-dolichyl phosphate + H(+) [RHEA:29535]
Member: dolichyl-P-Glc:Glc2Man9GlcNAc2-PP-dolichol alpha-1,2-glucosyltransferase (EC 2.4.1.256). Genes: ALG10 (LSUB1_G007098, A0A8H8U6M7)
  an alpha-D-Glc-(1->3)-alpha-D-Glc-(1->3)-alpha-D-Man-(1->2)-alpha-D-Man-(1->2)-alpha-D-Man-(1->3)-[alpha-D-Man-(1->2)-alpha-D-Man-(1->3)-[alpha-D-Man-(1->2)-alpha-D-Man-(1->6)]-alpha-D-Man-(1->6)]-beta-D-Man-(1->4)-beta-D-GlcNAc-(1->4)-alpha-D-GlcNAc-diphospho-di-trans,poly-cis-dolichol + a di-trans,poly-cis-dolichyl beta-D-glucosyl phosphate = a alpha-D-Glc-(1->2)-alpha-D-Glc-(1->3)-alpha-D-Glc-(1->3)-alpha-D-Man-(1->2)-alpha-D-Man-(1->2)-alpha-D-Man-(1->3)-[alpha-D-Man-(1->2)-alpha-D-Man-(1->3)-[alpha-D-Man-(1->2)-alpha-D-Man-(1->6)]-alpha-D-Man-(1->6)]-beta-D-Man-(1->4)-beta-D-GlcNAc-(1->4)-alpha-D-GlcNAc-diphospho-di-trans,poly-cis-dolichol + a di-trans,poly-cis-dolichyl phosphate + H(+) [RHEA:29543]
Member: dolichyl-P-Glc:Glc1Man9GlcNAc2-PP-dolichol alpha-1,3-glucosyltransferase (EC 2.4.1.265). Genes: ALG8 (LSUB1_G006806, A0A8H8RGJ9)
  an alpha-D-Glc-(1->3)-alpha-D-Man-(1->2)-alpha-D-Man-(1->2)-alpha-D-Man-(1->3)-[alpha-D-Man-(1->2)-alpha-D-Man-(1->3)-[alpha-D-Man-(1->2)-alpha-D-Man-(1->6)]-alpha-D-Man-(1->6)]-beta-D-Man-(1->4)-beta-D-GlcNAc-(1->4)-alpha-D-GlcNAc-diphospho-di-trans,poly-cis-dolichol + a di-trans,poly-cis-dolichyl beta-D-glucosyl phosphate = an alpha-D-Glc-(1->3)-alpha-D-Glc-(1->3)-alpha-D-Man-(1->2)-alpha-D-Man-(1->2)-alpha-D-Man-(1->3)-[alpha-D-Man-(1->2)-alpha-D-Man-(1->3)-[alpha-D-Man-(1->2)-alpha-D-Man-(1->6)]-alpha-D-Man-(1->6)]-beta-D-Man-(1->4)-beta-D-GlcNAc-(1->4)-alpha-D-GlcNAc-diphospho-di-trans,poly-cis-dolichol + a di-trans,poly-cis-dolichyl phosphate + H(+) [RHEA:31307]
Member: ditrans,polycis-polyprenyl diphosphate synthase [(2E,6E)-farnesyl diphosphate specific] (EC 2.5.1.87). Genes: NUS1 (LSUB1_G003888, A0A8H8RMM7)
  n isopentenyl diphosphate + (2E,6E)-farnesyl diphosphate = a di-trans,poly-cis-polyprenyl diphosphate + n diphosphate [RHEA:53008]
Member: dolichyl-phosphate-mannose--protein mannosyltransferase (EC 2.4.1.109). Genes: PMT1 (LSUB1_G006381, A0A8H8U9U2)
  a di-trans,poly-cis-dolichyl beta-D-mannosyl phosphate + L-threonyl-[protein] = 3-O-(alpha-D-mannosyl)-L-threonyl-[protein] + a di-trans,poly-cis-dolichyl phosphate + H(+) [RHEA:53396]
  a di-trans,poly-cis-dolichyl beta-D-mannosyl phosphate + L-seryl-[protein] = 3-O-(alpha-D-mannosyl)-L-seryl-[protein] + a di-trans,poly-cis-dolichyl phosphate + H(+) [RHEA:17377]
Member: mannosyl-oligosaccharide 1,2-alpha-mannosidase (EC 3.2.1.113). Genes: mns1B (LSUB1_G003901, A0A8H8RM02)
  N(4)-(alpha-D-Man-(1->2)-alpha-D-Man-(1->2)-alpha-D-Man-(1->3)-[alpha-D-Man-(1->2)-alpha-D-Man-(1->3)-[alpha-D-Man-(1->2)-alpha-D-Man-(1->6)]-alpha-D-Man-(1->6)]-beta-D-Man-(1->4)-beta-D-GlcNAc-(1->4)-beta-D-GlcNAc)-L-asparaginyl-[protein] (N-glucan mannose isomer 9A1,2,3B1,2,3) + 4 H2O = N(4)-(alpha-D-Man-(1->3)-[alpha-D-Man-(1->3)-[alpha-D-Man-(1->6)]-alpha-D-Man-(1->6)]-beta-D-Man-(1->4)-beta-D-GlcNAc-(1->4)-beta-D-GlcNAc)-L-asparaginyl-[protein] (N-glucan mannose isomer 5A1,2) + 4 beta-D-mannose [RHEA:56008]
  N(4)-(alpha-D-Man-(1->2)-alpha-D-Man-(1->2)-alpha-D-Man-(1->3)-[alpha-D-Man-(1->3)-[alpha-D-Man-(1->2)-alpha-D-Man-(1->6)]-alpha-D-Man-(1->6)]-beta-D-Man-(1->4)-beta-D-GlcNAc-(1->4)-beta-D-GlcNAc)-L-asparaginyl-[protein] (N-glucan mannose isomer 8A1,2,3B1,3) + 3 H2O = N(4)-(alpha-D-Man-(1->3)-[alpha-D-Man-(1->3)-[alpha-D-Man-(1->6)]-alpha-D-Man-(1->6)]-beta-D-Man-(1->4)-beta-D-GlcNAc-(1->4)-beta-D-GlcNAc)-L-asparaginyl-[protein] (N-glucan mannose isomer 5A1,2) + 3 beta-D-mannose [RHEA:56028]
Member: polyprenal reductase (EC 1.3.1.94). Genes: LSUB1_G001033 (A0A8H8S203)
  a di-trans,poly-cis-dolichal + NADP(+) = a di-trans,poly-cis-polyprenal + NADPH + H(+) [RHEA:80727]
Other members. Genes: dpm3 (LSUB1_G006053, A0A8H8RHX1), dpm2-1 (LSUB1_G006516, A0A8H8RJ16), SPCC553.06 (LSUB1_G004216, A0A8H8RMY0), gpt1 (LSUB1_G004384, A0A8H8RPN2), alg9 (LSUB1_G005028, A0A8H8RQE0), MAN1B1 (LSUB1_G003271, A0A8H8RV87), mnl1 (LSUB1_G001580, A0A8H8RYM4), PMT4_0 (LSUB1_G001528, A0A8H8RZU8), alg6 (LSUB1_G002133, A0A8H8S006), ostb-1 (LSUB1_G001825, A0A8H8S066), Man1b1_1 (LSUB1_G004787, A0A8H8U697), OST1 (LSUB1_G005604, A0A8H8U964), MNS1 (LSUB1_G003917, A0A8H8UBY9), DAD1_1 (LSUB1_G000450, A0A8H8UEZ2), Man1b1_0 (LSUB1_G001928, A0A8H8UGP0)

Pathway: protein glycosylation (protein modification) in Lachnellula subtilissima.
